Organism: Flavobacterium kingsejongi. Proteins placed by automatic annotation (unreviewed entries).

Sub-pathway: UDP-alpha-D-glucuronate from UDP-alpha-D-glucose
Step 1 of 1: UDP-glucose 6-dehydrogenase (EC 1.1.1.22). Genes: FK004_08955 (A0A2S1LNL6)
  UDP-alpha-D-glucose + 2 NAD(+) + H2O = UDP-alpha-D-glucuronate + 2 NADH + 3 H(+) [RHEA:23596]

Pathway: UDP-alpha-D-glucuronate biosynthesis (nucleotide-sugar biosynthesis) in Flavobacterium kingsejongi.
